# Arginine and proline metabolism - Micavibrio aeruginosavorus ARL-13
KEGG pathway mai00330
Organism: Micavibrio aeruginosavorus ARL-13 (Prokaryotes > Bacteria > Bdellovibrionota > Micavibrio)
Genes are placed on KEGG's reference pathway by orthology. The organism may not use every step.
Class: Metabolism > Amino acid metabolism

Polyamine biosynthesis, arginine => ornithine => putrescine (module M00134, complete in this genome):
(1) L-Arginine => L-Ornithine. L-Arginine + H2O <=> L-Ornithine + Urea (R00551, EC 3.5.3.1). Catalysed by arginase: MICA_494.
(2) L-Ornithine => Putrescine. L-Ornithine <=> Putrescine + CO2 (R00670, EC 4.1.1.17). Catalysed by ornithine decarboxylase: MICA_2011.

Proline degradation, proline => glutamate (module M00970, complete in this genome):
(1) L-Proline => (S)-1-Pyrroline-5-carboxylate. L-Proline + Quinone <=> (S)-1-Pyrroline-5-carboxylate + Hydroquinone (R01253, EC 1.5.5.2). Catalysed by RHH-type transcriptional regulator, proline utilization regulon repressor / proline dehydrogenase / delta 1-pyrroline-5-carboxylate dehydrogenase: putA (MICA_209).
(2) (S)-1-Pyrroline-5-carboxylate <=> L-Glutamate 5-semialdehyde. L-Glutamate 5-semialdehyde <=> (S)-1-Pyrroline-5-carboxylate + H2O (R03314). Non-enzymatic.
(3) L-Glutamate 5-semialdehyde => L-Glutamate. L-Glutamate 5-semialdehyde + NADP+ + H2O <=> L-Glutamate + NADPH + H+ (R13148, EC 1.2.1.88). Catalysed by RHH-type transcriptional regulator, proline utilization regulon repressor / proline dehydrogenase / delta 1-pyrroline-5-carboxylate dehydrogenase: putA.

Further reactions:
N4-Acetylaminobutanal => 4-Acetamidobutanoate. N4-Acetylaminobutanal + NAD+ + H2O <=> 4-Acetamidobutanoate + NADH + H+ (R05050, EC 1.2.1.3). Catalysed by aldehyde dehydrogenase (NAD+): MICA_1476.
gamma-L-Glutamylputrescine => gamma-Glutamyl-gamma-aminobutyraldehyde. gamma-L-Glutamylputrescine + H2O + Oxygen <=> gamma-Glutamyl-gamma-aminobutyraldehyde + Ammonia + Hydrogen peroxide (R07415, EC 1.4.3.-). Catalysed by gamma-glutamylputrescine oxidase: MICA_1058.
(S)-1-Pyrroline-5-carboxylate <=> L-Proline. L-Proline + NADP+ <=> (S)-1-Pyrroline-5-carboxylate + NADPH + H+ (R01251, EC 1.5.1.2). Catalysed by pyrroline-5-carboxylate reductase: proC (MICA_931).
(S)-1-Pyrroline-5-carboxylate <=> L-Proline. L-Proline + NAD+ <=> (S)-1-Pyrroline-5-carboxylate + NADH + H+ (R01248, EC 1.5.1.2). Catalysed by pyrroline-5-carboxylate reductase: proC.
4-Aminobutyraldehyde => 4-Aminobutanoate. 4-Aminobutyraldehyde + NADP+ + H2O <=> 4-Aminobutanoate + NADPH + H+ (R01986, EC 1.2.1.3). Catalysed by aldehyde dehydrogenase (NAD+): MICA_1476.
4-Aminobutyraldehyde => 4-Aminobutanoate. 4-Aminobutyraldehyde + NAD+ + H2O <=> 4-Aminobutanoate + NADH + H+ (R02549, EC 1.2.1.3). Catalysed by aldehyde dehydrogenase (NAD+): MICA_1476.
L-Glutamate 5-semialdehyde => L-Glutamate. L-Glutamate 5-semialdehyde + NAD+ + H2O <=> L-Glutamate + NADH + H+ (R00245, EC 1.2.1.88). Catalysed by RHH-type transcriptional regulator, proline utilization regulon repressor / proline dehydrogenase / delta 1-pyrroline-5-carboxylate dehydrogenase: putA.
(S)-1-Pyrroline-5-carboxylate => L-Glutamate. (S)-1-Pyrroline-5-carboxylate + NAD+ + 2 H2O <=> L-Glutamate + NADH + H+ (R00707, EC 1.2.1.88). Catalysed by RHH-type transcriptional regulator, proline utilization regulon repressor / proline dehydrogenase / delta 1-pyrroline-5-carboxylate dehydrogenase: putA.
L-1-Pyrroline-3-hydroxy-5-carboxylate => Hydroxyproline. Hydroxyproline + NAD+ <=> L-1-Pyrroline-3-hydroxy-5-carboxylate + NADH + H+ (R03291, EC 1.5.1.2). Catalysed by pyrroline-5-carboxylate reductase: proC.
L-1-Pyrroline-3-hydroxy-5-carboxylate => Hydroxyproline. Hydroxyproline + NADP+ <=> L-1-Pyrroline-3-hydroxy-5-carboxylate + NADPH + H+ (R03293, EC 1.5.1.2). Catalysed by pyrroline-5-carboxylate reductase: proC.
L-4-Hydroxyglutamate semialdehyde => L-erythro-4-Hydroxyglutamate. L-erythro-4-Hydroxyglutamate + NADH + H+ <=> L-4-Hydroxyglutamate semialdehyde + NAD+ + H2O (R05051, EC 1.2.1.88). Catalysed by RHH-type transcriptional regulator, proline utilization regulon repressor / proline dehydrogenase / delta 1-pyrroline-5-carboxylate dehydrogenase: putA.
L-erythro-4-Hydroxyglutamate => (4R)-4-Hydroxy-2-oxoglutarate. L-erythro-4-Hydroxyglutamate + 2-Oxoglutarate <=> (4R)-4-Hydroxy-2-oxoglutarate + L-Glutamate (R05052, EC 2.6.1.1). Catalysed by aspartate aminotransferase: MICA_1604, MICA_235.
L-erythro-4-Hydroxyglutamate => (4R)-4-Hydroxy-2-oxoglutarate. D-Aspartate + (4R)-4-Hydroxy-2-oxoglutarate <=> Oxaloacetate + L-erythro-4-Hydroxyglutamate (R05053, EC 2.6.1.21). Catalysed by D-alanine transaminase: MICA_1280.
L-1-Pyrroline-3-hydroxy-5-carboxylate => L-erythro-4-Hydroxyglutamate. L-1-Pyrroline-3-hydroxy-5-carboxylate + NAD+ + 2 H2O <=> L-erythro-4-Hydroxyglutamate + NADH + H+ (R04444, EC 1.2.1.88). Catalysed by RHH-type transcriptional regulator, proline utilization regulon repressor / proline dehydrogenase / delta 1-pyrroline-5-carboxylate dehydrogenase: putA.
L-1-Pyrroline-3-hydroxy-5-carboxylate => L-erythro-4-Hydroxyglutamate. L-1-Pyrroline-3-hydroxy-5-carboxylate + NADP+ + 2 H2O <=> L-erythro-4-Hydroxyglutamate + NADPH + H+ (R04445, EC 1.2.1.88). Catalysed by RHH-type transcriptional regulator, proline utilization regulon repressor / proline dehydrogenase / delta 1-pyrroline-5-carboxylate dehydrogenase: putA.
Peptide => L-Proline. Peptide + H2O <=> L-Proline + Peptide (R00135, EC 3.4.11.5). Catalysed by proline iminopeptidase: MICA_1168, pip (MICA_1495).

Modules complete in this genome:
Polyamine biosynthesis, arginine => ornithine => putrescine (M00134)
Proline degradation, proline => glutamate (M00970)
